One subsystem of Path2Models BMID000000140988, a genome-scale metabolic model of Postia placenta (strain ATCC 44394 / Madison 698-R): 3 reactions and 1 gene.
The model assigns no subsystems; reactions are grouped by the KEGG pathway of their KEGG reaction, so a group may be only a fragment of its pathway. Arrows are two-way because the pipeline did not curate directions.

reaction | equation | compartment | EC | gene rule | PMID
D-Ornithine:oxygen oxidoreductase (deaminating) | NH4(+) + 5-amino-2-oxopentanoic acid zwitterion + hydrogen peroxide ⇌ D-ornithinium(1+) + H2O + dioxygen | intracellular | 1.4.3.3 | POSPLDRAFT_101343 | -
D-Arginine:oxygen oxidoreductase (deaminating) | D-argininium(1+) + H2O + dioxygen ⇌ 5-guanidino-2-oxopentanoate + NH4(+) + hydrogen peroxide | intracellular | 1.4.3.3 | POSPLDRAFT_101343 | -
D-Ornithine:2-oxoglutarate aminotransferase | D-ornithinium(1+) + a 2-oxocarboxylate ⇌ 5-amino-2-oxopentanoic acid zwitterion + a D-amino acid | intracellular | 2.6.1.21 | POSPLDRAFT_101343 | -

Subsystem: D-Arginine and D-ornithine metabolism